7,8-dihydroneopterin triphosphate biosynthesis in Stachybotrys elegans

Class: Cofactor biosynthesis. Proteins placed by automatic annotation (unreviewed entries).

Other members. Genes: B0I35DRAFT_446880 (A0A8K0WIL2), B0I35DRAFT_398861 (A0A8K0WMA8)
